L-valine biosynthesis in Flavobacterium luteum

Class: Amino-acid biosynthesis. Proteins placed by automatic annotation (unreviewed entries).

Sub-pathway: L-valine from pyruvate
Step 1 of 4: acetolactate synthase (EC 2.2.1.6). Genes: ilvB (F6464_04425, A0A7J5AG83), ilvN (F6464_04430, A0A7J5AGD6)
  2 pyruvate + H(+) = (2S)-2-acetolactate + CO2 [RHEA:25249]
Step 3 of 4: dihydroxy-acid dehydratase (EC 4.2.1.9). Genes: ilvD (F6464_04420, A0A7J5AGJ9)
  (2R,3R)-2,3-dihydroxy-3-methylpentanoate = (S)-3-methyl-2-oxopentanoate + H2O [RHEA:27694]
  (2R)-2,3-dihydroxy-3-methylbutanoate = 3-methyl-2-oxobutanoate + H2O [RHEA:24809]

Not placed at a step:
Other members. Genes: ilvC (F6464_04435, A0A7J5AG88)
